Pathway: Nucleotide excision repair - Staphylococcus arlettae
KEGG pathway sarl03420
Organism: Staphylococcus arlettae (Prokaryotes > Bacteria > Bacilli > Staphylococcus)
Projected from a reference pathway through KEGG orthologs, so not all of it need apply to this organism.
Class: Genetic Information Processing > Replication and repair

## Genes
- ligA (SAP2_09510): DNA ligase [K01972; EC 6.5.1.2]
- SAP2_11540: DNA polymerase [K02335; EC 2.7.7.7]
- pcrA (SAP2_09500): ATP-dependent DNA helicase PcrA [K03657; EC 5.6.2.4]
- uvrA (SAP2_20150): excinuclease ABC subunit A [K03701]
- uvrB (SAP2_20160): excinuclease ABC subunit B [K03702]
- uvrC (SAP2_16820): excinuclease ABC subunit C [K03703]
- mfd (SAP2_23300): transcription-repair-coupling factor [K03723; EC 5.6.2.4]
